684066.8 (emmamglass/ProbioticsAndWomensHealth): Phenylalanine metabolism
Organism: Streptococcus lactarius
11 reactions and 15 genes.
The model file names no subsystems; reactions are grouped by the subsystem or pathway that their identifiers have in BiGG, VMH, KEGG or MetaCyc, so a group may be only a fragment of its pathway.
The model names genes by KEGG entries, such as vei:Veis_0353. These are probably homologs, not this organism's own genes.

- 2-Phenylacetamide + H2O + H+ <-> PACT + NH3 in the cytosol. 2-phenylacetamide amidohydrolase (EC 3.5.1.4), encoded by vei:Veis_0353 or lagg:B0E33_10030.
- ATP + CoA + PACT -> PPi + AMP + 2 H+ + Phenylacetyl-CoA in the cytosol. Phenylacetate-Coa Ligase (EC 6.2.1.30), encoded by dwd:DSCW_47150 or dalk:DSCA_28400 or hau:Haur_0374 or dba:Dbac_1405 or dov:DSCO28_35770.
- Phenylacetyl-CoA + H2O -> 2-phenylacetate + CoA + H+ in the cytosol. R09840 (EC 3.1.2.-), encoded by izh:FEM41_18550.
- NADPH + O2 + H+ + Phenylacetyl-CoA -> 2-(1,2-Epoxy-1,2-dihydrophenyl)acetyl-CoA + H2O + NADP in the cytosol. Phenylacetyl-Coa:Oxygen Oxidoreductase (1,2-Epoxidizing) (EC 1.14.13.149), encoded by anx:ACH33_08155.
- 2-Hydroxy-6-ketononatrienedioate + H2O -> Oxopent-4-enoate + H+ + Fumarate in the cytosol. 2-hydroxy-6-ketononotrienedioate hydrolase (EC 3.7.1.-, 3.7.1.14), encoded by bww:bwei_1512.
- 2-Hydroxy-6-oxonona-2,4-diene-1,9-dioate + H2O -> Succinate + H+ + Oxopent-4-enoate in the cytosol. 2-Hydroxy-6-Oxonona-2,4-Diene-1,9-Dioate Succinylhydrolase (EC 3.7.1.-, 3.7.1.14), encoded by bww:bwei_1512.
- NAD + CoA + Acetaldehyde <-> NADH + Acetyl-CoA + H+ in the cytosol. Acetaldehyde Dehydrogenase (Acetylating) (EC 1.2.1.10), encoded by sig:N596_07630.
- Hippurate + H2O <-> Glycine + Benzoate in the cytosol. N-Benzoylglycine amidohydrolase (EC 3.5.1.32), encoded by daer:H9K75_03065.
- Caffeoyl-CoA + S-Adenosyl-L-methionine <-> Feruloyl-CoA + S-Adenosyl-homocysteine + H+ in the cytosol. Caffeoyl-CoA O-methyltransferase (EC 2.1.1.104), encoded by bce:BC4378.
- L-Glutamate + Phenylpyruvate <-> 2-Oxoglutarate + L-Phenylalanine in the cytosol. Phenylalanine Transaminase (EC 2.6.1.1, 2.6.1.5, 2.6.1.57), encoded by mdv:C5Q96_00430.
- (3S)-3-Hydroxyadipyl-CoA <-> 5-Carboxy-2-pentenoyl-CoA + H2O in the cytosol. 2,3-Dehydroadipyl-Coa Hydratase (EC 4.2.1.17), encoded by dex:HWD60_13890.